# Biosynthesis of various alkaloids - Delftia acidovorans
KEGG pathway dac00996
Organism: Delftia acidovorans (Prokaryotes > Bacteria > Betaproteobacteria > Delftia)
Genes are placed on KEGG's reference pathway by orthology. The organism may not use every step.
Class: Metabolism > Biosynthesis of other secondary metabolites

## Reactions
  Feruloyl-CoA => 4-Hydroxy-3-methoxyphenyl-beta-hydroxypropanoyl-CoA. Feruloyl-CoA + H2O <=> 4-Hydroxy-3-methoxyphenyl-beta-hydroxypropanoyl-CoA (R05772, EC 4.1.2.61). Catalysed by feruloyl-CoA hydratase/lyase: Daci_2758.
  4-Hydroxy-3-methoxyphenyl-beta-hydroxypropanoyl-CoA <=> 4-Hydroxy-3-methoxy-benzaldehyde + Acetyl-CoA (R05773, EC 4.1.2.61). Catalysed by feruloyl-CoA hydratase/lyase: Daci_2758.
